A KEGG organism pathway
Organism: Shewanella acanthi (Prokaryotes > Bacteria > other Gammaproteobacteria > Shewanella)
Derived from the reference map by orthology, which does not show that the pathway is active here.
Only part of this genome's gene assignments is listed here.

Genes:
* mraY (K0H61_15855): phospho-N-acetylmuramoyl-pentapeptide-transferase [K01000; EC 2.7.8.13]
* alr (K0H61_02750): alanine racemase [K01775; EC 5.1.1.1]
* K0H61_09810: D-alanine--D-alanine ligase [K01921; EC 6.3.2.4]
* murF (K0H61_15860): UDP-N-acetylmuramoyl-tripeptide--D-alanyl-D-alanine ligase [K01929; EC 6.3.2.10]
* murG (K0H61_15840): undecaprenyldiphospho-muramoylpentapeptide beta-N-acetylglucosaminyltransferase [K02563; EC 2.4.1.227]

Name of this pathway: Vancomycin resistance - Shewanella acanthi
KEGG pathway sach01502
Class: Human Diseases > Drug resistance: antimicrobial
